UMP biosynthesis via salvage pathway in Sulfurovum lithotrophicum

Class: Pyrimidine metabolism. Proteins placed by automatic annotation (unreviewed entries).

Sub-pathway: UMP from uracil
Step 1 of 1: uracil phosphoribosyltransferase (EC 2.4.2.9). Genes: YH65_04450 (A0A7U4M0P1)
  UMP + diphosphate = 5-phospho-alpha-D-ribose 1-diphosphate + uracil [RHEA:13017]
